MapMan bin: RNA biosynthesis > transcriptional regulation > transcription factor (GRAS)
Species: Chenopodium quinoa
Database: MapMan bin assignment (PLAZA 5.0)
Identifier: 15.5.12
Parent bin: RNA biosynthesis > transcriptional regulation

Genes assigned to this bin (54):
LOC110684032, LOC110736273, AUR62012891, AUR62039840, LOC110715280, AUR62001762, AUR62044774, AUR62004009, AUR62017288, AUR62039155, AUR62012109, AUR62014191, AUR62017058, LOC110684039, AUR62004045, LOC110731228, AUR62040261, AUR62015062, LOC110688396, LOC110738544, AUR62022236, AUR62010646, AUR62011055, AUR62007503, LOC110688397,
AUR62009109, LOC110684037, LOC110685787, AUR62031401, LOC110701897, AUR62027115, AUR62040238, AUR62009554, AUR62039956, LOC110729111, LOC110684038, AUR62034195, AUR62009555, LOC110717890, AUR62012823, AUR62021138, AUR62008003, LOC110688401, LOC110687637, AUR62009553, LOC110706246, AUR62040660, AUR62003986, AUR62023581, AUR62026798,
AUR62039523, AUR62029264, AUR62001766, LOC110729819
